A KEGG organism pathway
Organism: Bradyrhizobium barranii subsp. barranii (Prokaryotes > Bacteria > Alphaproteobacteria > Bradyrhizobium)
Derived from the reference map by orthology, which does not show that the pathway is active here.

Reactions
  Dolichyl phosphate D-mannose + [Protein]-L-serine <=> Dolichyl phosphate + G13027 (R07620, EC 2.4.1.109). Catalysed by dolichyl-phosphate-mannose-protein mannosyltransferase: J4G43_013265.

Name of this pathway: Other types of O-glycan biosynthesis - Bradyrhizobium barranii subsp. barranii
KEGG pathway bban00514
Class: Metabolism > Glycan biosynthesis and metabolism
